A KEGG organism pathway
Organism: Microbulbifer sp. THAF38 (Prokaryotes > Bacteria > other Gammaproteobacteria > Microbulbifer)
Genes are placed on KEGG's reference pathway by orthology. The organism may not use every step.

Reaction sequence 1
Step 1: Acetyl-CoA <=> Acetyl phosphate. Acetyl-CoA + Orthophosphate <=> CoA + Acetyl phosphate (R00230, EC 2.3.1.8). Catalysed by phosphate acetyltransferase: pta (FIU95_09195).
Step 2: Acetyl phosphate <=> Acetate. ATP + Acetate <=> ADP + Acetyl phosphate (R00315, EC 2.7.2.1). Catalysed by acetate kinase: ackA (FIU95_09200).

Further reactions
* L-Cysteate => Taurine. L-Cysteate <=> Taurine + CO2 (R01682, EC 4.1.1.15). Catalysed by glutamate decarboxylase: gadB (FIU95_11085).
* L-Glutamate => 2-Oxoglutarate. L-Glutamate + NAD+ + H2O <=> 2-Oxoglutarate + Ammonia + NADH + H+ (R00243, EC 1.4.1.2). Catalysed by glutamate dehydrogenase: gdhB (FIU95_08675).
* Taurine => 5-L-Glutamyl-taurine. (5-L-Glutamyl)-peptide + Taurine <=> Peptide + 5-L-Glutamyl-taurine (R01687, EC 2.3.2.2). Catalysed by gamma-glutamyltranspeptidase / glutathione hydrolase: ggt (FIU95_20585).
* L-Alanine <=> Pyruvate. L-Alanine + NAD+ + H2O <=> Pyruvate + Ammonia + NADH + H+ (R00396, EC 1.4.1.1). Catalysed by alanine dehydrogenase: ald1 (FIU95_05675).
* 3-Sulfino-L-alanine => Hypotaurine. 3-Sulfino-L-alanine <=> Hypotaurine + CO2 (R02466, EC 4.1.1.15). Catalysed by glutamate decarboxylase: gadB.

Name of this pathway: Taurine and hypotaurine metabolism - Microbulbifer sp. THAF38
KEGG pathway mict00430
Class: Metabolism > Metabolism of other amino acids

Modules complete in this genome
* Phosphate acetyltransferase-acetate kinase pathway, acetyl-CoA => acetate (M00579)
